eugenol and isoeugenol biosynthesis

Organism: Eutrema salsugineum
Source: EsalsugineumCyc enzyme list, placed on PMN pathways by enzyme name (computationally predicted pathway/genome database)

Identifier: PWY-5859
Pathway class: Cinnamate Biosynthesis
Linked pathways: coniferyl alcohol -> phenylpropanoid biosynthesis
Evidence in the reference record: computational

Summary (from the reference record of this pathway):
Eugenol and isoeugenol are scent volatiles of the phenylpropene type that plants emit as attractants and in defense. The phenylpropenes have a phenyl ring with a propenyl side chain derived from coumaryl, coniferyl and sinapyl alcohol which precursors of the lignin biosynthetic pathway [PMID 17912370]. Eugenol has been in the forefront of the spice trade since ancient times, the food-preserving and analgesic properties of eugenol-rich clove has led discoveries of new nations and trade routes. The characteristic scent of basil plant is due to the volatile eugenol, produced by the enzyme eugenol synthase [PMID 17912370]. The antimicrobial properties of neutrophils are shown to be inhibited by eugenol [PMID 18215676]. Different plants emit them in combinations of varying amounts which imparts the distinctive aromas of flowers, in Clarkia the flowers emit an equal mixture of eugenol and isogenol giving them strong scents [PMID 18208524] and in Petunia the flowers emit more isoeugenol and small amounts of eugenol having odor similar to freshly cut herbs. The emission of these scent volatiles are diurnal in Petunia, the maximum being at midnight [PMID 17241449].

Reaction steps:
1. coniferyl alcohol + acetyl-CoA => coniferyl acetate + coenzyme A (EC 2.3.1.224; RXN-9244)
   enzyme: coniferyl alcohol acetyltransferase, encoded by THHALV10009746M.G, THHALV10018518M.G
2. coniferyl acetate + NADPH => isoeugenol + acetate + NADP+ (EC 1.1.1.319; RXN-9246)
   no enzyme is linked to this step in the database
3. coniferyl acetate + NADPH => eugenol + acetate + NADP+ (EC 1.1.1.318; RXN-9245)
   enzyme: eugenol synthase, encoded by THHALV10008380M.G, THHALV10025805M.G
   enzyme: Eugenol synthase, encoded by THHALV10018910M.G, THHALV10018912M.G
   follows step 1

Genes (6): THHALV10009746M.G, THHALV10018518M.G, THHALV10008380M.G, THHALV10018910M.G, THHALV10025805M.G, THHALV10018912M.G
